One subsystem of EMBL GEMs Granulicella tundricola MP5ACTX9, a genome-scale metabolic model of Granulicella tundricola MP5ACTX9: 22 reactions and 20 genes.
The model file names no subsystems; reactions are grouped by the subsystem or pathway that their identifiers have in BiGG, VMH, KEGG or MetaCyc, so a group may be only a fragment of its pathway.

reaction | equation | compartment | EC | gene rule | PMID
Adenylosuccinate synthase | L-Aspartate + GTP + IMP -> N6-(1,2-Dicarboxyethyl)-AMP + GDP + 2 H+ + Phosphate | cytosol | 6.3.4.4 | WP_013581817.1 | -
Adenylsuccinate lyase | N6-(1,2-Dicarboxyethyl)-AMP <-> AMP + Fumarate | cytosol | 4.3.2.2 | WP_013579741.1 | -
Adenylosuccinate lyase | (S)-2-[5-Amino-1-(5-phospho-D-ribosyl)imidazole-4-carboxamido]succinate <-> 5-Amino-1-(5-Phospho-D-ribosyl)imidazole-4-carboxamide + Fumarate | cytosol | 4.3.2.2 | WP_013579741.1 | -
Phosphoribosylaminoimidazolecarboxamide formyltransferase | 10-Formyltetrahydrofolate + 5-Amino-1-(5-Phospho-D-ribosyl)imidazole-4-carboxamide <-> 5-Formamido-1-(5-phospho-D-ribosyl)imidazole-4-carboxamide + 5,6,7,8-Tetrahydrofolate | cytosol | 2.1.2.3 | WP_013579584.1 | -
IMP cyclohydrolase | H2O + IMP <-> 5-Formamido-1-(5-phospho-D-ribosyl)imidazole-4-carboxamide | cytosol | 3.5.4.10 | WP_013579584.1 | -
Phosphoribosylglycinamide formyltransferase | 10-Formyltetrahydrofolate + N1-(5-Phospho-D-ribosyl)glycinamide <-> N2-Formyl-N1-(5-phospho-D-ribosyl)glycinamide + H+ + 5,6,7,8-Tetrahydrofolate | cytosol | 2.1.2.2 | WP_013581892.1 | -
Phosphoribosylformylglycinamidine synthase | ATP + N2-Formyl-N1-(5-phospho-D-ribosyl)glycinamide + L-Glutamine + H2O -> ADP + 2-(Formamido)-N1-(5-phospho-D-ribosyl)acetamidine + L-Glutamate + H+ + Phosphate | cytosol | 6.3.5.3 | WP_013579715.1 or WP_013582009.1 | -
Phosphoribosylaminoimidazole synthase | ATP + 2-(Formamido)-N1-(5-phospho-D-ribosyl)acetamidine -> ADP + 5-amino-1-(5-phospho-D-ribosyl)imidazole + 2 H+ + Phosphate | cytosol | 6.3.3.1 | WP_013581889.1 | -
Phosphoribosylaminoimidazole carboxylase | 5-amino-1-(5-phospho-D-ribosyl)imidazole + ATP + Bicarbonate -> 5-phosphoribosyl-5-carboxyaminoimidazole + ADP + H+ + Phosphate | cytosol | 6.3.4.18 | WP_013580429.1 | -
Phosphoribosylaminoimidazole carboxylase (mutase rxn) | 5-amino-1-(5-phospho-D-ribosyl)imidazole-4-carboxylate <-> 5-phosphoribosyl-5-carboxyaminoimidazole | cytosol | 5.4.99.18 | WP_013578448.1 or WP_013580429.1 | -
Aspartate carbamoyltransferase | L-Aspartate + Carbamoyl phosphate -> N-Carbamoyl-L-aspartate + H+ + Phosphate | cytosol | 2.1.3.2 | WP_013581818.1 | -
Dihydroorotase | (S)-Dihydroorotate + H2O <-> N-Carbamoyl-L-aspartate + H+ | cytosol | 3.5.2.3 | WP_013581819.1 | -
CTP synthase (glutamine) | ATP + L-Glutamine + H2O + UTP -> ADP + CTP + L-Glutamate + 2 H+ + Phosphate | cytosol | 6.3.4.2 | WP_013578651.1 | -
Dihydoorotic acid dehydrogenase  irreversible | (S)-Dihydroorotate + O2 -> Hydrogen peroxide + Orotate | cytosol | 1.3.99.11 | - | -
Orotate phosphoribosyltransferase | Orotidine 5'-phosphate + Diphosphate <-> Orotate + 5-Phospho-alpha-D-ribose 1-diphosphate | cytosol | 2.4.2.10 | WP_013579648.1 | -
Glutamine phosphoribosyldiphosphate amidotransferase | L-Glutamine + H2O + 5-Phospho-alpha-D-ribose 1-diphosphate -> L-Glutamate + Diphosphate + 5-Phospho-beta-D-ribosylamine | cytosol | 2.4.2.14 | WP_013582008.1 | -
Phosphoribosylglycinamide synthase | ATP + Glycine + 5-Phospho-beta-D-ribosylamine <-> ADP + N1-(5-Phospho-D-ribosyl)glycinamide + H+ + Phosphate | cytosol | 6.3.4.13 | WP_013581751.1 | -
IMP dehydrogenase | H2O + IMP + NAD+ -> H+ + NADH + Xanthosine 5'-phosphate | cytosol | 1.1.1.205 | WP_013581247.1 or WP_049789495.1 | -
GMP synthase | ATP + Ammonium + Xanthosine 5'-phosphate -> AMP + GMP + 2 H+ + Diphosphate | cytosol | 6.3.5.2 | WP_013580474.1 | -
GMP synthase | ATP + L-Glutamine + H2O + Xanthosine 5'-phosphate -> AMP + L-Glutamate + GMP + 2 H+ + Diphosphate | cytosol | 6.3.5.2 | WP_013580474.1 | -
Orotidine-5'-phosphate decarboxylase | H+ + Orotidine 5'-phosphate -> CO2 + UMP | cytosol | 4.1.1.23 | WP_013580553.1 | -
Phosphoribosylaminoimidazolesuccinocarboxamide synthase | 5-amino-1-(5-phospho-D-ribosyl)imidazole-4-carboxylate + L-Aspartate + ATP -> (S)-2-[5-Amino-1-(5-phospho-D-ribosyl)imidazole-4-carboxamido]succinate + ADP + H+ + Phosphate | cytosol | 6.3.2.6 | WP_013580779.1 | -

Genes: WP_013579741.1, WP_013581817.1, WP_013579584.1, WP_013580429.1, WP_013578448.1, WP_013581818.1, WP_013578651.1, WP_013581819.1, WP_013581892.1, WP_013582008.1, WP_013580474.1, WP_013581247.1, WP_049789495.1, WP_013580553.1, WP_013579648.1, WP_013581751.1, WP_013581889.1, WP_013580779.1, WP_013579715.1, WP_013582009.1

Subsystem: Purine and Pyrimidine Biosynthesis